S-adenosyl-L-methionine biosynthesis in Indibacter alkaliphilus LW1

Class: Amino-acid biosynthesis. Proteins placed by automatic annotation (unreviewed entries).

Sub-pathway: S-adenosyl-L-methionine from L-methionine
Step 1 of 1: methionine adenosyltransferase (EC 2.5.1.6). Genes: metK (A33Q_2298, S2E323)
  L-methionine + ATP + H2O = S-adenosyl-L-methionine + phosphate + diphosphate [RHEA:21080]
